NAD biosynthesis in Sebaldella termitidis ATCC 33386

Genome GCF_000024405.1 (Fusobacteriota); 7 of 9 orthologous groups present.

- NadC, Nicotinate-nucleotide pyrophosphorylase (COG0157; EC 2.4.2.19): STERM_RS16095 (WP_012862686.1, 281 aa)
- PncB, Nicotinate phosphoribosyltransferase (COG1488; EC 6.3.4.21): STERM_RS05510 (WP_049769017.1, 491 aa)
- NadD, Nicotinate mononucleotide adenylyltransferase (COG1057; EC 2.7.7.18): STERM_RS09985 (WP_012861479.1, 187 aa)
- NadE, NAD+ synthase (COG0171; EC 6.3.1.5): STERM_RS01250 (WP_012859731.1, 261 aa)
- NadR, Nicotinamide mononucleotide adenylyltransferase (COG1056; EC 2.7.7.1): STERM_RS15430 (WP_012862557.1, 344 aa)
- PncC, Nicotinamide mononucleotide deamidase (COG1546; EC 3.5.1.42): STERM_RS11450 (WP_012861777.1, 408 aa)
- NadR3, Ribosylnicotinamide kinase (COG3172; EC 2.7.1.22): STERM_RS15430 (WP_012862557.1, 344 aa)
Not found in this genome: NadB (COG0029), NadA (COG0379)
